Root angle formation: elongation and curvature response

Organism: Vigna radiata
Source: Plant Reactome R-VRA-9916190; GO: gravitropism (GO:0009630)

Inferred computationally, by protein orthology, from the curated rice pathway; names of forms and residue numbers follow that pathway's proteins.

Part of: Root gravitropism
Child pathways:
- Reactive oxygen species (ROS) homeostasis

Steps (the source gives no order):

1. Expression of OsDrAp2
Outputs: Homologues of OsDrAp2
Compartment: nucleoplasm
Where:
  Homologues of OsDrAp2 = any of LOC106759776, LOC106765261

2. cell wall loosening by expansins
Reaction: Cell Wall Martix [plant-type cell wall] => XXXG xyloglucan [Golgi lumen] + (1,4-beta-D-glucan) [plant-type cell wall]
Catalyst: Homologues of OsEXPA3 [extracellular region], structural constituent of cell wall
Where:
  XXXG xyloglucan = XXXG xylogulcan
  Homologues of OsEXPA3 = any of OsEXPA3 (LOC106757100), OsEXPA3 (LOC106770865)

3. Expression of OsEGT1
Outputs: OsEGT1 (LOC106764871)
Compartment: nucleoplasm

Members (sub-pathways included) (17): LOC106752768, LOC106756347, LOC106756410, LOC106757100, LOC106759776, LOC106760800, LOC106764871, LOC106765261, LOC106770847, LOC106770865, LOC106770881, LOC106772356, LOC106775087, LOC106775777, LOC106775899, LOC106777710, Vradi07g30930
Oryza sativa Japonica Group genes: CPK13, CPK5, RBOHE, RBOHF